Acetyl-CoA biosynthesis in Sulfitobacter mediterraneus

Class: Metabolic intermediate biosynthesis. Proteins placed by automatic annotation (unreviewed entries).

Sub-pathway: acetyl-CoA from acetate
Step 1 of 2: acetate kinase (EC 2.7.2.1). Genes: ackA (PM02_12245, A0A061ST74)
  acetate + ATP = acetyl phosphate + ADP [RHEA:11352]
